Klebsiella pneumoniae subsp. pneumoniae KUH-KPNHVF1

Carbohydrate-active enzymes of this genome, by CAZy family (locus or protein name [GenBank protein]).
Taxonomy ID: 72407
Lineage: cellular organisms; Bacteria; Pseudomonadati; Pseudomonadota; Gammaproteobacteria; Enterobacterales; Enterobacteriaceae; Klebsiella; Klebsiella pneumoniae complex; Klebsiella pneumoniae
Glycoside Hydrolases (GH) in 63 proteins; GlycosylTransferases (GT) in 49 proteins; Polysaccharide Lyases (PL) in 1 proteins; Carbohydrate Esterases (CE) in 5 proteins; Carbohydrate-Binding Modules (CBM) in 15 proteins

GH1
  GO012_21250 [QHJ17997.1]
  GO012_13815 [QHJ16641.1]
  GO012_19925 (AscB) [QHJ17745.1]
  GO012_20840 [QHJ17921.1]
  GO012_17530 (AscB) [QHJ17304.1]
  GO012_08170 [QHJ15597.1]
  GO012_18770 [QHJ17533.1]
  GO012_20010 [QHJ17762.1]
GH2
  GO012_12020 [QHJ16314.1]
  GO012_10885 [QHJ16102.1]
GH3
  GO012_19455 [QHJ17659.1]
  GO012_17495 (BglX) [QHJ17298.1]
  GO012_09475 (NagZ) [QHJ15840.1]
GH4
  GO012_02450 [QHJ14551.1]
  GO012_10785 [QHJ16087.1]
  GO012_24670 [QHJ18635.1]
  GO012_12440 [QHJ16391.1]
  GO012_25040 [QHJ18703.1]
  GO012_10405 [QHJ16015.1]
  GO012_01760 (MelA) [QHJ14427.1]
GH5+CBM35
  GO012_20015 [QHJ17763.1]
GH8
  GO012_23990 (BcsZ) [QHJ18510.1]
  GO012_24030 [QHJ18517.1]
GH13
  GO012_02460 (TreC) [QHJ14553.1]
  GO012_16145 (AmyA) [QHJ17059.1]
  GO012_13200 [QHJ16527.1]
  GO012_24260 [QHJ18560.1]
GH18
  GO012_10240 [QHJ15983.1]
GH23
  GO012_19060 (MltF) [QHJ17590.1]
  GO012_15555 (EmtA) [QHJ16952.1]
  GO012_01475 [QHJ14372.1]
  GO012_21525 (MltC) [QHJ18966.1]
  GO012_03685 (SltY) [QHJ14767.1]
GH23+CBM50+CBM50
  GO012_04850 (MltD) [QHJ14978.1]
GH24
  GO012_09800 [QHJ15899.1]
GH31
  GO012_08195 [QHJ15602.1]
  GO012_24680 (YicI) [QHJ18637.1]
GH32
  GO012_06425 [QHJ15278.1]
  GO012_20900 [QHJ18959.1]
GH36
  GO012_00290 [QHJ14167.1]
GH37
  GO012_23925 (TreF) [QHJ18499.1]
  GO012_15545 (TreA) [QHJ16950.1]
GH42
  GO012_05900 [QHJ15175.1]
GH43
  GO012_04265 [QHJ14877.1]
GH43+CBM91
  GO012_21645 [QHJ18067.1]
  GO012_03025 [QHJ14652.1]
GH53
  GO012_05895 [QHJ15174.1]
GH77
  GO012_23505 (MalQ) [QHJ18417.1]
GH102
  GO012_20490 (MltA) [QHJ17853.1]
GH103
  GO012_19845 (MltB) [QHJ17729.1]
GH105
  GO012_15990 [QHJ17033.1]
GH186
  GO012_09270 (MdoG) [QHJ18837.1]
  GO012_13725 (MdoD) [QHJ16624.1]
GHnc
  GO012_16655 [QHJ17147.1]
  GO012_24255 [QHJ18559.1]
  GO012_02870 [QHJ14627.1]
  GO012_10730 [QHJ16076.1]
  GO012_09430 (YceG) [QHJ18841.1]
GT1
  GO012_16360 [QHJ17095.1]
  GO012_25415 [QHJ19011.1]
GT2
  GO012_24050 (BcsA) [QHJ18520.1]
  GO012_24000 (BcsA) [QHJ18986.1]
  GO012_17055 [QHJ17218.1]
  GO012_17065 [QHJ17220.1]
  GO012_24385 [QHJ18581.1]
  GO012_23805 (ArnC) [QHJ18476.1]
  GO012_24460 [QHJ18595.1]
  GO012_10915 [QHJ16108.1]
  GO012_01805 (PgaC) [QHJ14435.1]
  GO012_24450 [QHJ18593.1]
  GO012_09275 (MdoH) [QHJ15804.1]
  GO012_17045 [QHJ17216.1]
GT4
  GO012_24440 [QHJ18591.1]
  GO012_17150 [QHJ17237.1]
  GO012_17125 [QHJ17232.1]
  GO012_24445 [QHJ18592.1]
  GO012_17060 [QHJ17219.1]
GT4+GT2
  GO012_03005 [QHJ14649.1]
GT5
  GO012_23545 (GlgA) [QHJ18425.1]
GT9
  GO012_24405 (RfaF) [QHJ18585.1]
  GO012_24410 (RfaC) [QHJ18586.1]
  GO012_24425 (fragment) [QHJ18588.1]
  GO012_24435 (RfaQ) [QHJ18590.1]
  GO012_10135 [QHJ15963.1]
GT19
  GO012_04695 (LpxB) [QHJ14955.1]
GT20
  GO012_16005 (OtsA) [QHJ17036.1]
GT26
  GO012_00755 (RffM) [QHJ14249.1]
GT28
  GO012_04165 (MurG) [QHJ14857.1]
GT30
  GO012_24455 [QHJ18594.1]
GT35
  GO012_08940 (GlgP) [QHJ15743.1]
  GO012_23540 [QHJ18424.1]
  GO012_23510 (MalP) [QHJ18418.1]
GT51
  GO012_04535 (MrcB) [QHJ14925.1]
  GO012_22640 (MtgA) [QHJ18252.1]
  GO012_18895 (PbpC) [QHJ17558.1]
  GO012_23410 (MrcA) [QHJ18980.1]
GT56
  GO012_00745 [QHJ14247.1]
GT73
  GO012_24415 [QHJ18587.1]
GT83
  GO012_23790 (ArnT) [QHJ18473.1]
GT111+GT8
  GO012_17075 [QHJ17222.1]
GT119
  GO012_04160 (FtsW) [QHJ14856.1]
  GO012_07250 (MrdB) [QHJ15438.1]
GT120
  GO012_00750 (WzyE) [QHJ14248.1]
GT121
  GO012_24420 [QHJ18991.1]
  GO012_17155 [QHJ17238.1]
PL22
  GO012_20925 [QHJ17937.1]
CE4
  GO012_12925 (PuuE) [QHJ16478.1]
CE4+GH153
  GO012_01810 (PgaB) [QHJ14436.1]
CE8
  GO012_07870 [QHJ15537.1]
CE9
  GO012_07410 (NagA) [QHJ15460.1]
CE11
  GO012_04195 (LpxC) [QHJ14863.1]
CBM34+GH13
  GO012_05455 (MalZ) [QHJ15088.1]
CBM41+CBM48+GH13
  GO012_04515 (PulA) [QHJ14922.1]
CBM48+GH13
  GO012_23555 (GlgX) [QHJ18427.1]
  GO012_23560 (GlgB) [QHJ18428.1]
CBM50
  GO012_20175 (NlpD) [QHJ17795.1]
  GO012_15900 (MepM) [QHJ17015.1]
  GO012_12600 (LysM) [QHJ16418.1]
  GO012_21180 [QHJ17984.1]
CBM50+CBM50
  GO012_11030 [QHJ16127.1]
  GO012_11015 [QHJ16126.1]